Pyruvate fermentation in Rahnella sikkimica

Class: Fermentation. Proteins placed by automatic annotation (unreviewed entries).

Sub-pathway: formate from pyruvate
Step 1 of 1: formate C-acetyltransferase (EC 2.3.1.54). Genes: BV494_02640 (A0A2L1ULT4)
  formate + acetyl-CoA = pyruvate + CoA [RHEA:11844]
